Organism: Trochodendron aralioides
Source: MapMan bin assignment (PLAZA 5.0)

Protein factor (1):
TAR623G1771

Protein factor (1):
TAR636G0394

Protein factor (1):
TAR628G0034

MapMan bin: DNA damage response > homologous recombination repair (HR) > single-strand annealing (SSA) pathway
Identifier: 14.3.8
Parent bin: DNA damage response > homologous recombination repair (HR)
Child terms with annotated genes: DNA damage response > homologous recombination repair (HR) > single-strand annealing (SSA) pathway > protein factor (RAD51B) (1); DNA damage response > homologous recombination repair (HR) > single-strand annealing (SSA) pathway > protein factor (RAD51D) (1); DNA damage response > homologous recombination repair (HR) > single-strand annealing (SSA) pathway > protein factor (XRCC2) (1)
